Pyridoxal 5'-phosphate salvage in Phaeovulum veldkampii DSM 11550

Class: Cofactor metabolism. Proteins placed by automatic annotation (unreviewed entries).

Sub-pathway: pyridoxal 5'-phosphate from pyridoxine 5'-phosphate
Step 1 of 1: pyridoxal 5'-phosphate synthase (EC 1.4.3.5). Genes: pdxH (C5F46_05280, A0A2T4JK98)
  pyridoxine 5'-phosphate + O2 = pyridoxal 5'-phosphate + H2O2 [RHEA:15149]
  pyridoxamine 5'-phosphate + O2 + H2O = pyridoxal 5'-phosphate + H2O2 + NH4(+) [RHEA:15817]
